EMBL GEMs Skermania piniformis NBRC 15059: 4 hydroxyphenylacetate catabolism
Organism: Skermania piniformis NBRC 15059
4 reactions and 1 gene.
The model file names no subsystems; reactions are grouped by the subsystem or pathway that their identifiers have in BiGG, VMH, KEGG or MetaCyc, so a group may be only a fragment of its pathway.

1. 4 hydroxyphenylacetate 3 monooxygenase FADH2 (4HOXPACMOF), EC 1.14.14.9
   FADH2 + O2 + 4-Hydroxyphenylacetate => FAD + H2O + 3-4-Dihydroxyphenylacetate  (cytosol)

2. 3 4 dihydroxyphenylacetate 2 3 dioxygenase (DHPDO), EC 1.13.11.15
   O2 + 3-4-Dihydroxyphenylacetate => H+ + 2-Hydroxy-5-carboxymethylmuconate-Semialdehyde  (cytosol)

3. 5 carboxymethyl 2 hydroxymuconate delta isomerase (CMHMI), EC 5.3.3.10
   5-Carboxymethyl-2-hydroxymuconate => 5-Carboxy-2-oxohept-3-enedioate  (cytosol)

4. 5 carboxy 2 oxohept 3 enedioate decarboxylation (OPTCCL)
   H+ + 5-Carboxy-2-oxohept-3-enedioate => CO2 + 2-Hydroxyhepta-2-4-dienedioate  (cytosol)
   Genes: WP_066467392.1